Organism: Cohnella xylanilytica. Proteins placed by automatic annotation (unreviewed entries).

Member: glucose-1-phosphate adenylyltransferase (EC 2.7.7.27). Genes: glgC (H7B90_12815, A0A841TVH5)
  alpha-D-glucose 1-phosphate + ATP + H(+) = ADP-alpha-D-glucose + diphosphate [RHEA:12120]
Member: starch synthase (EC 2.4.1.21). Genes: glgA (H7B90_12825, A0A841TZ97)
  [(1->4)-alpha-D-glucosyl](n) + ADP-alpha-D-glucose = [(1->4)-alpha-D-glucosyl](n+1) + ADP + H(+) [RHEA:18189]
Other members. Genes: glgB (H7B90_12810, A0A841TVS5)

Pathway: glycogen biosynthesis (glycan biosynthesis) in Cohnella xylanilytica.
